Organism: Bifidobacterium platyrrhinorum. Proteins placed by automatic annotation (unreviewed entries).

Member: UDP-N-acetylglucosamine diphosphorylase (EC 2.7.7.23); glucosamine-1-phosphate N-acetyltransferase (EC 2.3.1.157). Genes: glmU (GFD21_10720, A0A6L9SUD5)
  N-acetyl-alpha-D-glucosamine 1-phosphate + UTP + H(+) = UDP-N-acetyl-alpha-D-glucosamine + diphosphate [RHEA:13509]
  alpha-D-glucosamine 1-phosphate + acetyl-CoA = N-acetyl-alpha-D-glucosamine 1-phosphate + CoA + H(+) [RHEA:13725]

Pathway: LPS lipid A biosynthesis (bacterial outer membrane biogenesis) in Bifidobacterium platyrrhinorum.
